Organism: Caldanaerovirga acetigignens. Proteins placed by automatic annotation (unreviewed entries).

Other members. Genes: efp (SAMN05660826_01237, A0A1M7JFK4)

Pathway: polypeptide chain elongation (protein biosynthesis) in Caldanaerovirga acetigignens.
